Menaquinone biosynthesis in Pedobacter lusitanus

Class: Quinol/quinone metabolism. Proteins placed by automatic annotation (unreviewed entries).

Sub-pathway: menaquinol from 1,4-dihydroxy-2-naphthoate
Step 2 of 2: demethylmenaquinone methyltransferase (EC 2.1.1.163). Genes: menG (TH53_13580, A0A0D0GQ73)
  a 2-demethylmenaquinol + S-adenosyl-L-methionine = a menaquinol + S-adenosyl-L-homocysteine + H(+) [RHEA:42640]

Not placed at a step:
Member: futalosine hydrolase (EC 3.2.2.26). Genes: mqnB (TH53_16185, A0A0D0GJD2)
  futalosine + H2O = dehypoxanthine futalosine + hypoxanthine [RHEA:25904]
Member: aminodeoxyfutalosine synthase (EC 2.5.1.120). Genes: mqnE (TH53_23000, A0A0D0FRE9)
  3-[(1-carboxyvinyl)-oxy]benzoate + S-adenosyl-L-methionine + H2O = 6-amino-6-deoxyfutalosine + hydrogencarbonate + L-methionine + H(+) [RHEA:33075]
Member: 5,8-dihydroxy-2-naphthoate synthase (EC 4.1.99.29). Genes: mqnD (TH53_16180, A0A0D0FUW9)
  cyclic dehypoxanthinylfutalosinate = 1,4-dihydroxy-6-naphthoate + dihydroxyacetone [RHEA:33087]
Member: chorismate dehydratase (EC 4.2.1.151). Genes: mqnA (TH53_23010, A0A0D0GKR5)
  chorismate = 3-[(1-carboxyvinyl)-oxy]benzoate + H2O [RHEA:40051]
